Pathway: Nucleocytoplasmic transport - Methanoculleus chikugoensis
KEGG pathway mchk03013
Organism: Methanoculleus chikugoensis (Prokaryotes > Archaea > Methanobacteriota > Methanoculleus)
The steps and any description are KEGG's general ones. This genome's genes are matched to them by orthology.
Only part of this genome's gene assignments is listed here.
Class: Genetic Information Processing > Translation

The exchange of molecules between the nucleus and cytoplasm is mediated through nuclear pore complexes (NPCs) embedded in the nuclear envelope. The NPC is composed of highly conserved, distinct structural modules: the inner pore ring, the cytoplasmic and nuclear rings as well as the cytoplasmic filaments and the nuclear basket. Nuclear transport receptors (e.g. importins and exportins) mediate translocation of cargos through the NPC. Cargo proteins harbouring a nuclear export signal (NES) bind to exportins and Ran-GTP to form an export complex in the nucleoplasm. Nuclear export of bulk mRNA is provided by the non-karyopherin transport proteins TAP-p15 in a Ran-GTP-independent manner. Several EJC factors are known to function in mRNA export.

## Genes
tuf (MchiMG62_08530): elongation factor 1-alpha [K03231]
